# Cysteine and methionine metabolism - Butyrivibrio proteoclasticus
KEGG pathway bpb00270
Organism: Butyrivibrio proteoclasticus (Prokaryotes > Bacteria > Clostridia > Butyrivibrio)
The steps and any description are KEGG's general ones. This genome's genes are matched to them by orthology.
Class: Metabolism > Amino acid metabolism

## Cysteine biosynthesis, serine => cysteine (module M00021, complete in this genome)
1. L-Serine <=> O-Acetyl-L-serine. L-Serine + Acetyl-CoA <=> O-Acetyl-L-serine + CoA (R00586, EC 2.3.1.30). Catalysed by serine O-acetyltransferase: cysE (bpr_I0888).
2. O-Acetyl-L-serine + Hydrogen sulfide => L-Cysteine. O-Acetyl-L-serine + Hydrogen sulfide <=> L-Cysteine + Acetate (R00897, EC 2.5.1.47). Catalysed by cysteine synthase: cysK (bpr_I1089).

## Methionine biosynthesis, aspartate => homoserine => methionine (module M00017, partly present)
1. L-Aspartate => 4-Phospho-L-aspartate. ATP + L-Aspartate <=> ADP + 4-Phospho-L-aspartate (R00480, EC 2.7.2.4). Catalysed by aspartate kinase: bpr_I2440.
2. 4-Phospho-L-aspartate => L-Aspartate 4-semialdehyde. L-Aspartate 4-semialdehyde + Orthophosphate + NADP+ <=> 4-Phospho-L-aspartate + NADPH + H+ (R02291, EC 1.2.1.11). Catalysed by aspartate-semialdehyde dehydrogenase: asd (bpr_I1664).
3. L-Aspartate 4-semialdehyde <=> L-Homoserine. L-Homoserine + NAD+ <=> L-Aspartate 4-semialdehyde + NADH + H+ (R01773, EC 1.1.1.3). Catalysed by homoserine dehydrogenase: bpr_I2441. Alternatively: L-Homoserine + NADP+ <=> L-Aspartate 4-semialdehyde + NADPH + H+ (R01775, EC 1.1.1.3). Catalysed by homoserine dehydrogenase: bpr_I2441.
4. L-Homoserine <=> O-Succinyl-L-homoserine. Succinyl-CoA + L-Homoserine <=> CoA + O-Succinyl-L-homoserine (R01777, EC 2.3.1.46). Catalysed by homoserine O-succinyltransferase/O-acetyltransferase: metA (bpr_I1417).
5. O-Succinyl-L-homoserine => L-Cystathionine. Reaction R03260. No gene is listed for this step.
6. From the product of step 3: L-Homoserine => O-Phospho-L-homoserine. Reaction R01771. No gene is listed for this step.
7. O-Phospho-L-homoserine => L-Cystathionine. Reaction R13363. No gene is listed for this step.
8. L-Cystathionine => L-Homocysteine. Reaction R01286. No gene is listed for this step.
9. L-Homocysteine => L-Methionine. 5-Methyltetrahydrofolate + L-Homocysteine <=> Tetrahydrofolate + L-Methionine (R00946, EC 2.1.1.13). Catalysed by 5-methyltetrahydrofolate--homocysteine methyltransferase: metH (bpr_I1166).

## Cysteine biosynthesis, methionine => cysteine (module M00609, partly present)
1. L-Methionine => S-Adenosyl-L-methionine. Orthophosphate + Diphosphate + S-Adenosyl-L-methionine <=> ATP + L-Methionine + H2O (R00177, EC 2.5.1.6). Catalysed by S-adenosylmethionine synthetase: metK (bpr_I2769).
2. S-Adenosyl-L-methionine => S-Adenosyl-L-homocysteine. Reaction R10404. No gene is listed for this step.
3. S-Adenosyl-L-homocysteine => S-Ribosyl-L-homocysteine. S-Adenosyl-L-homocysteine + H2O <=> S-Ribosyl-L-homocysteine + Adenine (R00194, EC 3.2.2.9). Catalysed by adenosylhomocysteine nucleosidase: bpr_I0034.
4. S-Ribosyl-L-homocysteine => L-Homocysteine. S-Ribosyl-L-homocysteine <=> (S)-4,5-Dihydroxypentane-2,3-dione + L-Homocysteine (R01291, EC 4.4.1.21). Catalysed by S-ribosylhomocysteine lyase: luxS (bpr_I0033).
5. L-Homocysteine => L-Cystathionine. Reaction R10305. No gene is listed for this step.
6. L-Cystathionine <=> L-Cysteine. Reaction R01001. No gene is listed for this step.

## Further reactions
- S-Adenosylmethioninamine => 5'-Methylthioadenosine. S-Adenosylmethioninamine + Putrescine <=> 5'-Methylthioadenosine + Spermidine (R01920, EC 2.5.1.16). Catalysed by spermidine synthase: speE (bpr_I1197).
- 5'-Methylthioadenosine => 5-Methylthio-D-ribose. 5'-Methylthioadenosine + H2O <=> Adenine + 5-Methylthio-D-ribose (R01401, EC 3.2.2.9). Catalysed by adenosylhomocysteine nucleosidase: bpr_I0034.
- 5'-Methylthioadenosine => S-Methyl-5-thio-D-ribose 1-phosphate. 5'-Methylthioadenosine + Orthophosphate <=> Adenine + S-Methyl-5-thio-D-ribose 1-phosphate (R01402, EC 2.4.2.28). Catalysed by purine-nucleoside/S-methyl-5'-thioadenosine phosphorylase / adenosine deaminase: bpr_I1547.
- S-Methyl-5-thio-D-ribose 1-phosphate <=> S-Methyl-5-thio-D-ribulose 1-phosphate (R04420, EC 5.3.1.23). Catalysed by methylthioribose-1-phosphate isomerase: mtnA (bpr_I2479).
- S-Adenosyl-L-methionine => S-Adenosyl-L-homocysteine. S-Adenosyl-L-methionine + DNA cytosine <=> S-Adenosyl-L-homocysteine + 5-Methylcytosine in DNA (R04858, EC 2.1.1.37). Catalysed by DNA (cytosine-5)-methyltransferase 1: bpr_I1914.
- Methanethiol => L-Methionine. O-Acetyl-L-homoserine + Methanethiol <=> L-Methionine + Acetate (R00651, EC 2.5.1.49). Catalysed by O-acetylhomoserine (thiol)-lyase: bpr_I2467, bpr_I0317.
- 5'-Methylthioadenosine => 5'-S-Methyl-5'-thioinosine. 5'-Methylthioadenosine + H2O <=> 5'-S-Methyl-5'-thioinosine + Ammonia (R09660, EC 3.5.4.31). Catalysed by 5-methylthioadenosine/S-adenosylhomocysteine deaminase: bpr_I1526.
- S-Inosyl-L-homocysteine => S-Adenosyl-L-homocysteine. S-Adenosyl-L-homocysteine + H2O <=> S-Inosyl-L-homocysteine + Ammonia (R00193, EC 3.5.4.28). Catalysed by 5-methylthioadenosine/S-adenosylhomocysteine deaminase: bpr_I1526.
- L-Homoserine => O-Acetyl-L-homoserine. Acetyl-CoA + L-Homoserine <=> CoA + O-Acetyl-L-homoserine (R01776, EC 2.3.1.31). Catalysed by homoserine O-succinyltransferase/O-acetyltransferase: metA.
- O-Acetyl-L-homoserine => L-Homocysteine. O-Acetyl-L-homoserine + Hydrogen sulfide <=> L-Homocysteine + Acetate (R01287, EC 2.5.1.49). Catalysed by O-acetylhomoserine (thiol)-lyase: bpr_I2467, bpr_I0317.
- O-Acetyl-L-homoserine => L-Homocysteine. O-Acetyl-L-homoserine + Thiosulfate + Thioredoxin + H+ <=> L-Homocysteine + Sulfite + Thioredoxin disulfide + Acetate (R02026). Catalysed by O-acetylhomoserine (thiol)-lyase: bpr_I2467, bpr_I0317.
- 2-Oxobutanoate <=> (S)-2-Aminobutanoate. (S)-2-Aminobutanoate + 2-Oxoglutarate <=> 2-Oxobutanoate + L-Glutamate (R10991, EC 2.6.1.42). Catalysed by branched-chain amino acid aminotransferase: ilvE (bpr_I1650).
- 3-Sulfino-L-alanine => 3-Sulfinylpyruvate. 3-Sulfino-L-alanine + 2-Oxoglutarate <=> 3-Sulfinylpyruvate + L-Glutamate (R02619, EC 2.6.1.1). Catalysed by aspartate aminotransferase: bpr_I2631.
- L-Cysteine <=> Mercaptopyruvate. L-Cysteine + 2-Oxoglutarate <=> Mercaptopyruvate + Glutamate (R00896, EC 2.6.1.1). Catalysed by aspartate aminotransferase: bpr_I2631.
- L-Cysteate <=> 3-Sulfopyruvate. L-Cysteate + 2-Oxoglutarate <=> 3-Sulfopyruvate + L-Glutamate (R02433, EC 2.6.1.1). Catalysed by aspartate aminotransferase: bpr_I2631.
- D-Cysteine => Pyruvate. D-Cysteine + H2O <=> Hydrogen sulfide + Ammonia + Pyruvate (R01874, EC 4.4.1.15). Catalysed by D-cysteine desulfhydrase: bpr_I2541.
- L-Serine => Dehydroalanine. L-Serine <=> Dehydroalanine + H2O (R00590, EC 4.3.1.17). Catalysed by L-serine dehydratase: sdhA (bpr_I1714), sdhB (bpr_I1715).
- O-Phospho-L-serine <=> 3-Phosphonooxypyruvate. O-Phospho-L-serine + 2-Oxoglutarate <=> 3-Phosphonooxypyruvate + L-Glutamate (R04173, EC 2.6.1.52). Catalysed by phosphoserine aminotransferase: serC (bpr_I1341).
- 3-Phosphonooxypyruvate <=> 3-Phospho-D-glycerate. 3-Phospho-D-glycerate + NAD+ <=> 3-Phosphonooxypyruvate + NADH + H+ (R01513, EC 1.1.1.95). Catalysed by D-3-phosphoglycerate dehydrogenase / 2-oxoglutarate reductase: serA (bpr_I1342).
- O-Phospho-L-serine => L-Cysteine. O-Phospho-L-serine + Hydrogen sulfide <=> L-Cysteine + Orthophosphate (R07274, EC 2.5.1.47). Catalysed by cysteine synthase: cysK.
- L-Methionine S-oxide => L-Methionine. L-Methionine + Thioredoxin disulfide + H2O <=> L-Methionine S-oxide + Thioredoxin (R02025, EC 1.8.4.14). Catalysed by L-methionine (R)-S-oxide reductase: bpr_I2856.

## Modules complete in this genome
- Cysteine biosynthesis, serine => cysteine (M00021)
